# Two-component system - Iodobacter fluviatilis
KEGG pathway ifl02020
Organism: Iodobacter fluviatilis (Prokaryotes > Bacteria > Betaproteobacteria > Iodobacter)
Genes are placed on KEGG's reference pathway by orthology. The organism may not use every step.
Only part of this genome's gene assignments is listed here.
Class: Environmental Information Processing > Signal transduction

[Interactions and regulation (reference wiring, genes placed by orthology)]
  Key: -> activation, -| inhibition, => induced expression, =| repressed expression, --- binding, -+- dissociation, ..> indirect effect, -/- lost interaction, ... state change.
  Orthophosphate is linked to phoR (relation type not given)
  phoR -> phoB (phosphorylation)
  ntrC => C1H71_10005 [glnA]
  C1H71_10485 [pilS] -> the complex of C1H71_10490 [pilR] + C1H71_09675 [rpoN] (phosphorylation)
  the complex of C1H71_10490 [pilR] + C1H71_09675 [rpoN] => C1H71_08455 [pilA] group (C1H71_08455 [pilA], C1H71_08460 [pilA], C1H71_08480 [pilA], C1H71_09330 [pilA])
  the complex of C1H71_08120 [pilJ] + C1H71_08115 [chpA] + C1H71_08125 [pilI] -> C1H71_08135 [pilG]; C1H71_08130 [pilH] (phosphorylation)
  the complex of C1H71_01290 [cheA]/C1H71_15420 [cheA]/C1H71_15470 [cheA] + C1H71_05605 [aer] group (C1H71_05605 [aer], C1H71_00905 [mcp], C1H71_01000 [mcp], C1H71_01260 [mcp], C1H71_01270 [mcp], C1H71_01295 [mcp], C1H71_01975 [mcp], C1H71_01985 [mcp], C1H71_03055 [mcp], C1H71_03415 [mcp], C1H71_04905 [mcp], C1H71_04915 [mcp], C1H71_04975 [mcp], C1H71_05375 [mcp], C1H71_05985 [mcp], C1H71_08945 [mcp], C1H71_09975 [mcp], C1H71_13790 [mcp], C1H71_13910 [mcp], C1H71_14225 [mcp], C1H71_15460 [mcp], C1H71_15480 [mcp], C1H71_15835 [mcp], C1H71_17265 [mcp], C1H71_19340 [mcp], C1H71_19625 [mcp], C1H71_19710 [mcp]) + C1H71_01275 [cheW] group (C1H71_01275 [cheW], C1H71_01300 [cheW], C1H71_15475 [cheW], C1H71_19345 [cheW]) -> C1H71_01280 [cheY] group (C1H71_01280 [cheY], C1H71_03995 [cheY], C1H71_15430 [cheY], C1H71_15465 [cheY]); C1H71_01310 [cheB]/C1H71_15495 [cheB]/C1H71_19355 [cheB]; C1H71_15435 [cheV]/C1H71_15440 [cheV] (phosphorylation)
  C1H71_01310 [cheB]/C1H71_15495 [cheB]/C1H71_19355 [cheB] -| C1H71_05605 [aer] group (demethylation)
  C1H71_01305 [cheR]/C1H71_01335 [cheR]/C1H71_15485 [cheR] -> C1H71_05605 [aer] group (methylation)
  C1H71_09325 [dctR] => C1H71_09315 [dctP]
  C1H71_09675 [rpoN] => C1H71_15445 [flrB]
  C1H71_15445 [flrB] -> C1H71_15500 [flrC] (phosphorylation)
  C1H71_05525 [hsbA] -| flgM
  flgM -| fliA

[Genes]
  ccoN (C1H71_17540): cytochrome c oxidase cbb3-type subunit I [K00404; EC 7.1.1.9]
  ccoO (C1H71_17535): cytochrome c oxidase cbb3-type subunit II [K00405]
  ccoP (C1H71_17525): cytochrome c oxidase cbb3-type subunit III [K00406]
  petA (C1H71_09615): ubiquinol-cytochrome c reductase iron-sulfur subunit [K00411; EC 7.1.1.8]
  C1H71_15560: cytochrome bd-I oxidase subunit CydX [K00424; EC 7.1.1.7]
  C1H71_01305: chemotaxis protein [K00575; EC 2.1.1.80]
  C1H71_01335: chemotaxis protein CheR [K00575; EC 2.1.1.80]
  C1H71_15485: chemotaxis protein CheR [K00575; EC 2.1.1.80]
  C1H71_12495: acetyl-CoA C-acyltransferase [K00626; EC 2.3.1.9]
  C1H71_18625: glutaminase [K01425; EC 3.5.1.2]
  kdpB (C1H71_17000): potassium-transporting ATPase ATP-binding subunit [K01547; EC 7.2.2.6]
  C1H71_10005: glutamine synthetase [K01915; EC 6.3.1.2]
  flgM (C1H71_01145): flagellar biosynthesis anti-sigma factor FlgM [K02398]
  fliA (C1H71_11725): RNA polymerase sigma factor FliA [K02405]
  C1H71_10410: hypothetical protein [K02406]
  C1H71_12425: flagellin FliC [K02406]
  C1H71_16665: flagellin [K02406]
  motC (C1H71_11720): flagellar motor protein [K02556]
  C1H71_08455: prepilin-type cleavage\/methylation domain-containing protein [K02650]
  C1H71_08460: prepilin-type cleavage\/methylation domain-containing protein [K02650]
  C1H71_08480: pilus assembly protein TapA [K02650]
  C1H71_09330: pilus assembly protein TapA [K02650]
  C1H71_08135: two-component system response regulator [K02657]
  C1H71_08130: two-component system response regulator [K02658]
  C1H71_08125: hypothetical protein [K02659]
  C1H71_08120: hypothetical protein [K02660]
  C1H71_10490: sigma-54-dependent Fis family transcriptional regulator [K02667]
  C1H71_10485: sensor histidine kinase [K02668; EC 2.7.13.3]
  C1H71_09675: RNA polymerase sigma-54 factor [K03092]
  C1H71_00905: hypothetical protein [K03406]
  C1H71_01000: hypothetical protein [K03406]
  C1H71_01260: hypothetical protein [K03406]
  C1H71_01270: methyl-accepting chemotaxis protein [K03406]
  C1H71_01295: methyl-accepting chemotaxis protein [K03406]
  C1H71_01975: hypothetical protein [K03406]
  C1H71_01985: hypothetical protein [K03406]
  C1H71_03055: hypothetical protein [K03406]
  C1H71_03415: methyl-accepting chemotaxis protein [K03406]
  C1H71_04905: hypothetical protein [K03406]
  C1H71_04915: methyl-accepting chemotaxis protein [K03406]
  C1H71_04975: methyl-accepting chemotaxis protein [K03406]
  C1H71_05375: hypothetical protein [K03406]
  C1H71_05985: methyl-accepting chemotaxis protein [K03406]
  C1H71_08945: hypothetical protein [K03406]
  C1H71_09975: hypothetical protein [K03406]
  C1H71_13790: methyl-accepting chemotaxis protein [K03406]
  C1H71_13910: methyl-accepting chemotaxis protein [K03406]
  C1H71_14225: hypothetical protein [K03406]
  C1H71_15460: hypothetical protein [K03406]
  C1H71_15480: diguanylate cyclase [K03406]
  C1H71_15835: hypothetical protein [K03406]
  C1H71_17265: hypothetical protein [K03406]
  C1H71_19340: methyl-accepting chemotaxis protein [K03406]
  C1H71_19625: hypothetical protein [K03406]
  C1H71_19710: hypothetical protein [K03406]
  C1H71_01290: chemotaxis protein CheA [K03407; EC 2.7.13.3]
  C1H71_15420: chemotaxis protein CheA [K03407; EC 2.7.13.3]
  C1H71_15470: chemotaxis protein CheA [K03407; EC 2.7.13.3]
  C1H71_01275: chemotaxis protein CheW [K03408]
  C1H71_01300: chemotaxis protein CheW [K03408]
  C1H71_15475: chemotaxis protein CheW [K03408]
  C1H71_19345: chemotaxis protein CheW [K03408]
  C1H71_01310: chemotaxis response regulator protein-glutamate methylesterase [K03412; EC 3.1.1.61, 3.5.1.44]
  C1H71_15495: chemotaxis response regulator protein-glutamate methylesterase [K03412; EC 3.1.1.61, 3.5.1.44]
  C1H71_19355: chemotaxis response regulator protein-glutamate methylesterase [K03412; EC 3.1.1.61, 3.5.1.44]
  C1H71_01280: two-component system response regulator [K03413]
  C1H71_03995: two-component system response regulator [K03413]
  C1H71_15430: chemotaxis protein CheY [K03413]
  C1H71_15465: response regulator [K03413]
  C1H71_15435: fused signal transduction protein\/response regulator [K03415]
  C1H71_15440: fused signal transduction protein\/response regulator [K03415]
  C1H71_05605: chemotaxis protein [K03776]
  C1H71_08115: hypothetical protein [K06596]
  uraH (C1H71_09570): 5-hydroxyisourate hydrolase [K07127; EC 3.5.2.17]
  C1H71_03050: hypothetical protein [K07165]
  phoR (C1H71_11860): two-component system, OmpR family, phosphate regulon sensor histidine kinase PhoR [K07636; EC 2.7.13.3]
  phoB (C1H71_11865): two-component system, OmpR family, phosphate regulon response regulator PhoB [K07657]
  ntrC (C1H71_12845): two-component system, NtrC family, nitrogen regulation response regulator GlnG [K07712]
  C1H71_08215: cytochrome C [K08738]
  C1H71_17765: cytochrome C biogenesis protein CcsA [K08738]
  C1H71_10630: amino acid ABC transporter ATP-binding protein [K10004; EC 7.4.2.1]
  C1H71_15445: PAS domain-containing sensor histidine kinase [K10942; EC 2.7.13.3]
  C1H71_15500: sigma-54-dependent Fis family transcriptional regulator [K10943]
  C1H71_09315: C4-dicarboxylate ABC transporter [K11688]
  C1H71_09325: two-component system, LuxR family, response regulator DctR [K11712]
  C1H71_11210: hypothetical protein [K12340]
  C1H71_07235: sulfoxide reductase heme-binding subunit YedZ [K17247]
  C1H71_04090: hypothetical protein [K20974; EC 2.7.13.3]
  C1H71_05525: anti-sigma factor antagonist [K20978]
